Novobiocin biosynthesis - Brevibacillus formosus
KEGG pathway bfm00401
Organism: Brevibacillus formosus (Prokaryotes > Bacteria > Bacilli > Brevibacillus)
Genes are placed on KEGG's reference pathway by orthology. The organism may not use every step.
Class: Metabolism > Biosynthesis of other secondary metabolites

[Reactions]
L-Tyrosine <=> 3-(4-Hydroxyphenyl)pyruvate. L-Tyrosine + 2-Oxoglutarate <=> 3-(4-Hydroxyphenyl)pyruvate + L-Glutamate (R00734, EC 2.6.1.9). Catalysed by histidinol-phosphate aminotransferase: BP422_07610.
Prephenate => 3-(4-Hydroxyphenyl)pyruvate. Prephenate + NAD+ <=> 3-(4-Hydroxyphenyl)pyruvate + CO2 + NADH + H+ (R01728, EC 1.3.1.12). Catalysed by prephenate dehydrogenase: BP422_07615.

[Compounds on the reference map, across all species]
L-Tyrosine; L-Proline; Prephenate; 3-(4-Hydroxyphenyl)pyruvate; Coumermycin A1; Novobiocin; Clorobiocin; 3-Dimethylallyl-4-hydroxyphenylpyruvate; 3-Dimethylallyl-4-hydroxymandelic acid; 3-Dimethylallyl-4-hydroxybenzoate; 3-Dimethylallyl-4-hydroxybenzaldehyde; 3-Dimethylallyl-beta-hydroxy-L-tyrosyl-[pcp]; L-Tyrosyl-[pcp]; beta-Hydroxy-L-tyrosyl-[pcp]; beta-Keto-L-tyrosyl-[pcp]; 2-Hydroxy-beta-keto-L-tyrosyl-[pcp]; 3-Amino-4,7-dihydroxycoumarin; 3-Amino-4,7-dihydroxy-8-chlorocoumarin; L-Prolyl-[pcp]; Chlorobiocic acid; Novclobiocin 105; Novclobiocin 104; Novobiocic acid; Demethyldecarbamoylnovobiocin; Decarbamoylnovobiocin; 3-Methylpyrrole-2,4-dicarboxylic acid; Coumermic acid; Coumermycin D; dTDP-5-dimethyl-L-lyxose; Pyrrole-2-carbonyl-[pcp]; 8-Demethylnovobiocic acid; 5-[[(4,7-Dihydroxy-2-oxo-2H-1-benzopyran-3-yl)amino]carbonyl]-4-methyl-1H-pyrrole-3-carboxylate

[Drugs]
Coumermycin (USAN)

[Related pathways]
Arginine and proline metabolism; Phenylalanine, tyrosine and tryptophan biosynthesis
